UMP biosynthesis via de novo pathway in Thermococcus onnurineus NA1

Class: Pyrimidine metabolism. Proteins placed by automatic annotation (unreviewed entries).

Sub-pathway: (S)-dihydroorotate from bicarbonate
Step 3 of 3: dihydroorotase (EC 3.5.2.3). Genes: pyrC (TON_1763, B6YV25)
  (S)-dihydroorotate + H2O = N-carbamoyl-L-aspartate + H(+) [RHEA:24296]

Sub-pathway: UMP from orotate
Step 1 of 2: orotate phosphoribosyltransferase (EC 2.4.2.10). Genes: pyrE (TON_1513, B6YTR2)
  orotidine 5'-phosphate + diphosphate = orotate + 5-phospho-alpha-D-ribose 1-diphosphate [RHEA:10380]
Step 2 of 2: orotidine-5'-phosphate decarboxylase (EC 4.1.1.23). Genes: pyrF (TON_1251, B6YXC6)
  orotidine 5'-phosphate + H(+) = UMP + CO2 [RHEA:11596]

Not placed at a step:
Member. Genes: pyrD (TON_1264, B6YXD9)
  (S)-dihydroorotate + A = orotate + AH2 [RHEA:18073]
Other members. Genes: pyrK (TON_1762, B6YV24)
